Organism: Exiguobacterium artemiae 255-15. Proteins placed by automatic annotation (unreviewed entries).

Sub-pathway: IMP from hypoxanthine
Step 1 of 1: hypoxanthine phosphoribosyltransferase (EC 2.4.2.8). Genes: Exig_0895 (B1YLP2)
  IMP + diphosphate = hypoxanthine + 5-phospho-alpha-D-ribose 1-diphosphate [RHEA:17973]
  GMP + diphosphate = guanine + 5-phospho-alpha-D-ribose 1-diphosphate [RHEA:25424]
Step 1 of 1: hypoxanthine phosphoribosyltransferase (EC 2.4.2.8). Genes: Exig_0051 (B1YGQ5)
  GMP + diphosphate = guanine + 5-phospho-alpha-D-ribose 1-diphosphate [RHEA:25424]
  IMP + diphosphate = hypoxanthine + 5-phospho-alpha-D-ribose 1-diphosphate [RHEA:17973]

Pathway: IMP biosynthesis via salvage pathway (purine metabolism) in Exiguobacterium artemiae 255-15.
